Aminobenzoate degradation - Streptomyces finlayi
KEGG pathway sfiy00627
Organism: Streptomyces finlayi (Prokaryotes > Bacteria > Actinomycetota > Streptomyces)
Derived from the reference map by orthology, which does not show that the pathway is active here.
Class: Metabolism > Xenobiotics biodegradation and metabolism

[Reactions]
- Anthranilate => Anthraniloyl-CoA. ATP + Anthranilate + CoA <=> AMP + Diphosphate + Anthraniloyl-CoA (R00982, EC 6.2.1.32). Catalysed by 2-aminobenzoate-CoA ligase: F0344_06145.
- Anthraniloyl-CoA => 2-Amino-5-oxocyclohex-1-enecarbonyl-CoA. Anthraniloyl-CoA + Oxygen + 2 NADH + 2 H+ <=> 2-Amino-5-oxocyclohex-1-enecarbonyl-CoA + H2O + 2 NAD+ (R03998, EC 1.14.13.40). Catalysed by anthraniloyl-CoA monooxygenase: F0344_06160.
- Anthraniloyl-CoA => 2-Amino-5-oxocyclohex-1-enecarbonyl-CoA. Anthraniloyl-CoA + Oxygen + 2 NADPH + 2 H+ <=> 2-Amino-5-oxocyclohex-1-enecarbonyl-CoA + H2O + 2 NADP+ (R03999, EC 1.14.13.40). Catalysed by anthraniloyl-CoA monooxygenase: F0344_06160.
- Benzoyl phosphate => Benzoate. Benzoyl phosphate + H2O <=> Benzoate + Orthophosphate (R01421, EC 3.6.1.7). Catalysed by acylphosphatase: F0344_08855.
- Phenol => 4-Hydroxybenzoate. 4-Hydroxybenzoate <=> Phenol + CO2 (R01238, EC 4.1.1.61). Catalysed by flavin prenyltransferase: F0344_20810.
- Crotonoyl-CoA => (S)-3-Hydroxybutanoyl-CoA. (S)-3-Hydroxybutanoyl-CoA <=> Crotonoyl-CoA + H2O (R03026, EC 4.2.1.17). Catalysed by enoyl-CoA hydratase: F0344_09545, F0344_11625.
- Benzamide => Benzoate. Benzamide + H2O <=> Benzoate + Ammonia (R05590, EC 3.5.1.4). Catalysed by amidase: F0344_04050, F0344_07605, F0344_24360.
